Galactose metabolism in Nothocercus julius

Class: Carbohydrate metabolism. Proteins placed by automatic annotation (unreviewed entries).

Member: aldose 1-epimerase (EC 5.1.3.3). Genes: Galm (NOTJUL_R09198, A0A7K7WEV1)
  alpha-D-glucose = beta-D-glucose [RHEA:10264]
  alpha-D-galactose = beta-D-galactose [RHEA:28675]
Member: UDP-glucose--hexose-1-phosphate uridylyltransferase (EC 2.7.7.12). Genes: Galt (NOTJUL_R08458, A0A7K7VU49)
  alpha-D-galactose 1-phosphate + UDP-alpha-D-glucose = alpha-D-glucose 1-phosphate + UDP-alpha-D-galactose [RHEA:13989]
Member: UDP-glucose 4-epimerase (EC 5.1.3.2); UDP-N-acetylglucosamine 4-epimerase (EC 5.1.3.7). Genes: Gale (NOTJUL_R06967, A0A7K7W9A7)
  UDP-alpha-D-glucose = UDP-alpha-D-galactose [RHEA:22168]
  UDP-N-acetyl-alpha-D-glucosamine = UDP-N-acetyl-alpha-D-galactosamine [RHEA:20517]
